Protein lipoylation via exogenous pathway in Bythopirellula polymerisocia

Class: Protein modification. Proteins placed by automatic annotation (unreviewed entries).

Other members. Genes: lplA (Pla144_08970, A0A5C6D2V7)
